AMP biosynthesis via de novo pathway in Candidatus Korarchaeum cryptofilum OPF8

Class: Purine metabolism. Proteins placed by automatic annotation (unreviewed entries).

Sub-pathway: AMP from IMP
Step 1 of 2: adenylosuccinate synthase (EC 6.3.4.4). Genes: purA (Kcr_0157, B1L388)
  IMP + L-aspartate + GTP = N(6)-(1,2-dicarboxyethyl)-AMP + GDP + phosphate + 2 H(+) [RHEA:15753]
Step 2 of 2: adenylosuccinate lyase (EC 4.3.2.2). Genes: Kcr_1354 (B1L6M1)
  (2S)-2-[5-amino-1-(5-phospho-beta-D-ribosyl)imidazole-4-carboxamido]succinate = 5-amino-1-(5-phospho-beta-D-ribosyl)imidazole-4-carboxamide + fumarate [RHEA:23920]
  N(6)-(1,2-dicarboxyethyl)-AMP = fumarate + AMP [RHEA:16853]
